# Sphingolipid metabolism - Labilibaculum antarcticum
KEGG pathway mbas00600
Organism: Labilibaculum antarcticum (Prokaryotes > Bacteria > Bacteroidota > Labilibaculum)
The steps and any description are KEGG's general ones. This genome's genes are matched to them by orthology.
Class: Metabolism > Lipid metabolism

Reactions
- 3-Dehydrosphinganine => Oxidized ceramide. 3-Dehydrosphinganine + Acyl-CoA <=> Oxidized ceramide + CoA (R13552, EC 2.3.1.-). Catalysed by bacterial ceramide synthase: ALGA_1260.
- Digalactosylceramide => Galactosylceramide. Digalactosylceramide + H2O <=> Galactosylceramide + D-Galactose (R04019, EC 3.2.1.22). Catalysed by alpha-galactosidase: ALGA_0682.
- Sulfatide => Galactosylceramide. Sulfatide + H2O <=> Galactosylceramide + Sulfate (R04856, EC 3.1.6.8). Catalysed by arylsulfatase A: ALGA_0422, ALGA_0443, ALGA_2741.
- Glucosylceramide => N-Acylsphingosine. Glucosylceramide + H2O <=> D-Glucose + N-Acylsphingosine (R01498, EC 3.2.1.45). Catalysed by glucosylceramidase: ALGA_2498, ALGA_2732, ALGA_3446, ALGA_4294, ALGA_4300.
- Lactosylceramide => Glucosylceramide. Lactosylceramide + H2O <=> Glucosylceramide + D-Galactose (R03355, EC 3.2.1.23). Catalysed by beta-galactosidase: ALGA_0066, ALGA_0085, ALGA_0093, ALGA_0306, ALGA_0415, ALGA_0432, ALGA_0433, ALGA_0448, ALGA_0450, ALGA_0687, ALGA_0693, ALGA_0695, ALGA_0697, ALGA_0699, ALGA_0920, ALGA_0929, ALGA_2074, ALGA_2226, ALGA_2428, ALGA_2775, ALGA_2816, ALGA_2873, ALGA_3445, ALGA_4106, ALGA_4182.
- Lactosylceramide sulfate => Lactosylceramide. Lactosylceramide sulfate + H2O <=> Lactosylceramide + Sulfate (R12961, EC 3.1.6.8). Catalysed by arylsulfatase A: ALGA_0422, ALGA_0443, ALGA_2741.
- Gangliotriaosylceramide-II3 sulfate => Lactosylceramide sulfate. Gangliotriaosylceramide-II3 sulfate + H2O <=> Lactosylceramide sulfate + N-Acetyl-D-galactosamine (R12963, EC 3.2.1.52). Catalysed by hexosaminidase: ALGA_0562, ALGA_1596, ALGA_3336.
- Globoside => alpha-D-Galactosyl-(1->4)-beta-D-galactosyl-(1->4)-beta-D-glucosyl-(1<->1)-ceramide. alpha-D-Galactosyl-(1->4)-beta-D-galactosyl-(1->4)-beta-D-glucosyl-(1<->1)-ceramide + N-Acetyl-D-galactosamine <=> Globoside + H2O (R04184, EC 3.2.1.52). Catalysed by hexosaminidase: ALGA_0562, ALGA_1596, ALGA_3336.
- alpha-D-Galactosyl-(1->4)-beta-D-galactosyl-(1->4)-beta-D-glucosyl-(1<->1)-ceramide => Lactosylceramide. alpha-D-Galactosyl-(1->4)-beta-D-galactosyl-(1->4)-beta-D-glucosyl-(1<->1)-ceramide + H2O <=> D-Galactose + Lactosylceramide (R03618, EC 3.2.1.22). Catalysed by alpha-galactosidase: ALGA_0682.
- N-Acetyl-D-galactosaminyl-(N-acetylneuraminyl)-D-galactosyl-D-glucosylceramide => GM3. N-Acetyl-D-galactosaminyl-(N-acetylneuraminyl)-D-galactosyl-D-glucosylceramide + H2O <=> GM3 + N-Acetyl-D-galactosamine (R04586, EC 3.2.1.52). Catalysed by hexosaminidase: ALGA_0562, ALGA_1596, ALGA_3336.
- GA2 => Lactosylceramide. GA2 + H2O <=> Lactosylceramide + N-Acetyl-D-galactosamine (R03492, EC 3.2.1.52). Catalysed by hexosaminidase: ALGA_0562, ALGA_1596, ALGA_3336.
- D-Glucosylsphingosine => Sphingosine. D-Glucosylsphingosine + H2O <=> D-Glucose + Sphingosine (R13178, EC 3.2.1.45). Catalysed by glucosylceramidase: ALGA_2498, ALGA_2732, ALGA_3446, ALGA_4294, ALGA_4300.
